L-phenylalanine degradation in Streptomyces clavuligerus

Class: Amino-acid degradation. Proteins placed by automatic annotation (unreviewed entries).

Sub-pathway: acetoacetate and fumarate from L-phenylalanine
Step 4 of 6: homogentisate 1,2-dioxygenase (EC 1.13.11.5). Genes: hmgA (SCLAV_0929, E2PWH3)
  homogentisate + O2 = 4-maleylacetoacetate + H(+) [RHEA:15449]

Not placed at a step:
Other members. Genes: SCLAV_3578 (B5GWG1)
